A KEGG organism pathway
Organism: Paenibacillus barcinonensis (Prokaryotes > Bacteria > Bacilli > Paenibacillus)
The steps and any description are KEGG's general ones. This genome's genes are matched to them by orthology.

Reactions:
- Chloroacetaldehyde => Chloroacetic acid. Chloroacetaldehyde + NAD+ + H2O <=> Chloroacetic acid + NADH + H+ (R05286, EC 1.2.1.3). Catalysed by aldehyde dehydrogenase (NAD+): HUB98_03615, HUB98_02765.
- trans-3-Chloro-2-propene-1-ol => trans-3-Chloroallyl aldehyde. trans-3-Chloro-2-propene-1-ol + NAD+ <=> trans-3-Chloroallyl aldehyde + NADH + H+ (R05233, EC 1.1.1.1). Catalysed by acetaldehyde dehydrogenase / alcohol dehydrogenase: adhE (HUB98_06995); alcohol dehydrogenase, propanol-preferring: adhP (HUB98_09505).
- trans-3-Chloroallyl aldehyde => trans-3-Chloroacrylic acid. trans-3-Chloroallyl aldehyde + H2O <=> trans-3-Chloroacrylic acid + 2 H+ (R05237, EC 1.2.1.3). Catalysed by aldehyde dehydrogenase (NAD+): HUB98_03615, HUB98_02765.
- cis-3-Chloro-2-propene-1-ol => cis-3-Chloroallyl aldehyde. cis-3-Chloro-2-propene-1-ol + NAD+ <=> cis-3-Chloroallyl aldehyde + NADH + H+ (R05234, EC 1.1.1.1). Catalysed by acetaldehyde dehydrogenase / alcohol dehydrogenase: adhE; alcohol dehydrogenase, propanol-preferring: adhP.
- cis-3-Chloroallyl aldehyde => cis-3-Chloroacrylic acid. cis-3-Chloroallyl aldehyde + H2O <=> cis-3-Chloroacrylic acid + 2 H+ (R05238, EC 1.2.1.3). Catalysed by aldehyde dehydrogenase (NAD+): HUB98_03615, HUB98_02765.

Name of this pathway: Chloroalkane and chloroalkene degradation - Paenibacillus barcinonensis
KEGG pathway pbac00625
Class: Metabolism > Xenobiotics biodegradation and metabolism
